Dimethylallyl diphosphate biosynthesis in Nocardioides panzhihuensis

Class: Isoprenoid biosynthesis. Proteins placed by automatic annotation (unreviewed entries).

Sub-pathway: dimethylallyl diphosphate from (2E)-4-hydroxy-3-methylbutenyl diphosphate
Step 1 of 1: 4-hydroxy-3-methylbut-2-enyl diphosphate reductase (EC 1.17.7.4). Genes: ispH (BJ988_000582, A0A7Z0IQG8)
  isopentenyl diphosphate + 2 oxidized [2Fe-2S]-[ferredoxin] + H2O = (2E)-4-hydroxy-3-methylbut-2-enyl diphosphate + 2 reduced [2Fe-2S]-[ferredoxin] + 2 H(+) [RHEA:24488]
  dimethylallyl diphosphate + 2 oxidized [2Fe-2S]-[ferredoxin] + H2O = (2E)-4-hydroxy-3-methylbut-2-enyl diphosphate + 2 reduced [2Fe-2S]-[ferredoxin] + 2 H(+) [RHEA:24825]
